Exchange and demand reactions in unclassified Acidaminococcus (metagenomic species pangenome msp_1277)
Subsystem of Gut microbiome atlas model msp_1277, a genome-scale metabolic model of unclassified Acidaminococcus (metagenomic species pangenome msp_1277). It holds 121 reactions.

Boundary reactions, boundary, both ways: Cl-; Cu2+; Mg; Ca2+; H2O; H2; Fe2+; fe3; L-Alanine; L-Arginine; L-Asparagine; L-Aspartate; L-Cysteine; L-Glutamate; L-Glutamine; L-Histidine; L-Isoleucine; L-Leucine; L-Lysine; L-Methionine; L-Phenylalanine; L-Threonine; L-Tryptophan; L-Tyrosine; L-Valine; Glycine; L-Proline; Mn2+; Co2+; Folate; H+; Zn2+; L-Serine.

Boundary reactions, boundary, enters the system: Sulfate; Phosphate; D-Glucose; Adenosine; AMP; Deoxyadenosine; Deoxycytidine; D-Ribose; Heme; HYXN; Inosine; L-Arabinose; Maltose; Niacin; Pyridoxal; Riboflavin; Sucrose; Uracil; Uridine; PAN; D-Fructose; D-Mannose; Melibiose.

Boundary reactions, boundary, closed by default: NH3; O2; BIOT; Cytidine; Cytosine; D-Alanine; Deoxyguanosine; Deoxyinosine; Deoxyuridine; D-Serine; Glycerol; GSH; Guanine; Homocysteine; L-Inositol; Ornithine; PPi; XAN; 5'-Deoxyadenosine; Citrate; Cys-Gly; Methanol; N-Acetyl-D-glucosamine; PM; Putrescine; Salicin; Sorbitol; Spermidine; Taurine; Thiamin; TRHL; Ursin; Oxidized glutathione; Adenine; Nicotinamide; D-Glutamate; Siroheme; Selenate; Menaquinone 7; 2-Demethylmenaquinone 8; Menaquinone 8; Ubiquinone-8; ABEE; Nicotinamide ribonucleotide; 1,2-Diacyl-sn-glycerol dioctadecanoyl; L-Fucose; Arabinan; Melitose; H2O2; Sulfite.

Boundary reactions, boundary, leaves the system: Biomass; D-Lactate; Ethanol; Formate; L-Lactate; CO2; Acetate; Succinate; (S,S)-2,3-Butanediol; H2S; Acetaldehyde; Acetoacetate; Fumarate; indol; Isovaleric acid.